Type III secretion system in Larkinella insperata LMG22510

Genome GCF_026248825.1 (Bacteroidota); 2 of 37 orthologous groups present.

- MltE, Lytic murein transglycosylase or regulatory protein (may contain LysM/invasin domain), includes type III secretion system proteins IagB/IpgF/YsaH (COG0741): OQ371_RS16615 (WP_265989291.1, 524 aa)
- YopM, Type III secretion system effector YopM, contains leucine-rich repeats (COG4886): OQ371_RS05385 (WP_265992761.1, 507 aa), OQ371_RS19030 (WP_265989846.1, 489 aa), OQ371_RS22840 (WP_265990644.1, 737 aa), OQ371_RS23395 (WP_265990765.1, 1098 aa)
Not found in this genome: FlgN (COG3418), LcrH (COG6021), LcrQ (COG6030), SctA (COG6009), SctB (COG6010), SctD (COG6011), SctE (COG5613), SctF (COG6012), SctG (COG3126), SctI (COG6013), SctJ (COG4669), SctK (COG6014), SctL (COG1317), SctN (COG1157), SctO (COG6015), SctP (COG6016), SctQ (COG1886), SctR (COG4790), SctS (COG4794), SctT (COG4791), SctU (COG4792), SctV (COG4789), SctW (COG6017), SycN (COG6023), TyeA (COG6024), YlqH (COG2257), YopE (COG6025), YopH (COG5599), YopP (COG6026), YopR (COG6028), YopT (COG6029), YscB (COG6020), YscE (COG6019), YscG (COG6018), YscX (COG6022)
